DUMP biosynthesis in Kitasatospora griseola

Class: Pyrimidine metabolism. Proteins placed by automatic annotation (unreviewed entries).

Sub-pathway: dUMP from dCTP
Step 1 of 1: dCTP deaminase (dUMP-forming) (EC 3.5.4.30). Genes: dcd (TR51_29270, A0A0D0NUS6)
  dCTP + 2 H2O = dUMP + NH4(+) + diphosphate [RHEA:19205]

Sub-pathway: dUMP from dCTP (dUTP route)
Step 2 of 2: dUTP diphosphatase (EC 3.6.1.23). Genes: dut (TR51_08600, A0A0D0N875)
  dUTP + H2O = dUMP + diphosphate + H(+) [RHEA:10248]
